Organism: Homo sapiens

Components:
- MOCS3 (Adenylyltransferase and sulfurtransferase MOCS3, UniProt O95396)
- AHSA1 (Activator of 90 kDa heat shock protein ATPase homolog 1, UniProt O95433)
- IRF3 (Interferon regulatory factor 3, UniProt Q14653)
- MAP6 (Microtubule-associated protein 6, UniProt Q96JE9)

hu.MAP: huMAP3_14654.1
Evidence: machine learning method evidence used in automatic assertion (ECO:0008004)

Complex: Predicted complex AHSA1-IRF3-MAP6-MOCS3
Complex Portal accession: CPX-24362